D-alanine biosynthesis in Flavobacterium silvisoli

Class: Amino-acid biosynthesis. Proteins placed by automatic annotation (unreviewed entries).

Sub-pathway: D-alanine from L-alanine
Step 1 of 1: alanine racemase (EC 5.1.1.1). Genes: EZL74_00655 (A0A4Q9Z3N0)
  L-alanine = D-alanine [RHEA:20249]
